DNA replication - Mycobacterium kubicae
KEGG pathway mku03030
Organism: Mycobacterium kubicae (Prokaryotes > Bacteria > Actinomycetota > Mycobacterium)
Projected from a reference pathway through KEGG orthologs, so not all of it need apply to this organism.
Class: Genetic Information Processing > Replication and repair

A complex network of interacting proteins and enzymes is required for DNA replication. Generally, DNA replication follows a multistep enzymatic pathway. At the DNA replication fork, a DNA helicase (DnaB or MCM complex) precedes the DNA synthetic machinery and unwinds the duplex parental DNA in cooperation with the SSB or RPA. On the leading strand, replication occurs continuously in a 5 to 3 direction, whereas on the lagging strand, DNA replication occurs discontinuously by synthesis and joining of short Okazaki fragments. In prokaryotes, the leading strand replication apparatus consists of a DNA polymerase (pol III core), a sliding clamp (beta), and a clamp loader (gamma delta complex). The DNA primase (DnaG) is needed to form RNA primers. Normally, during replication of the lagging-strand DNA template, an RNA primer is removed either by an RNase H or by the 5 to 3 exonuclease activity of DNA pol I, and the DNA ligase joins the Okazaki fragments. In eukaryotes, three DNA polymerases (alpha, delta, and epsilon) have been identified. DNA primase forms a permanent complex with DNA polymerase alpha. PCNA and RFC function as a clamp and a clamp loader. FEN 1 and RNase H1 remove the RNA from the Okazaki fragments and DNA ligase I joins the DNA.

Genes:
I2456_15610: DEDD exonuclease domain-containing protein [K02342; EC 2.7.7.7]
I2456_26605: DEDDh family exonuclease [K02342; EC 2.7.7.7]
dnaE (I2456_11650): DNA polymerase III subunit alpha [K02337; EC 2.7.7.7]
I2456_26655: DNA polymerase III subunits gamma/tau [K02343; EC 2.7.7.7]
I2456_26035: DNA polymerase III subunit delta' [K02341; EC 2.7.7.7]
I2456_17990: DNA polymerase III subunit delta [K02340; EC 2.7.7.7]
dnaN (I2456_00010): DNA polymerase III subunit beta [K02338; EC 2.7.7.7]
I2456_00455: replicative DNA helicase [K02314; EC 5.6.2.3]
I2456_17040: DNA primase [K02316; EC 2.7.7.101]
I2456_00440: single-stranded DNA-binding protein [K03111]
I2456_18390: single-stranded DNA-binding protein [K03111]
I2456_15845: bifunctional RNase H/acid phosphatase [K22316; EC 3.1.26.4, 3.1.3.73]
I2456_09090: ribonuclease HII [K03470; EC 3.1.26.4]
polA (I2456_12035): DNA polymerase I [K02335; EC 2.7.7.7]
ligA (I2456_08620): NAD-dependent DNA ligase LigA [K01972; EC 6.5.1.2]
